One subsystem of AGORA2 Atopobium minutum 10063974, a genome-scale metabolic model of Atopobium minutum 10063974, version 2.01: 5 reactions and 1 gene.

1. 3 hydroxyisobutyrate dehydrogenase, EC 1.1.1.31
   3-hydroxy-2-methylpropanoate + NAD+ => 2-methyl-3-oxopropanoate + H+ + NADH  (cytosol)
   Genes: g.32451.CDS.1209

2. L-leucine:NAD+ oxidoreductase(deaminating), EC 1.4.1.9
   H2O + L-leucine + NAD+ <=> 4-methyl-2-oxopentanoate + H+ + NADH + Ammonium  (cytosol)

3. 2-oxoisovalerate dehydrogenase (acylating; 4-methyl-2-oxopentaoate), EC 1.2.1.25
   4-methyl-2-oxopentanoate + CoA + NAD+ <=> CO2 + Isovaleryl-CoA + NADH  (cytosol)

4. ile-L[c]:nad[c]+ oxidoreductase(deaminating), EC 1.4.1.9
   H2O + L-isoleucine + NAD+ <=> 3-methyl-2-oxopentanoate + H+ + NADH + Ammonium  (cytosol)

5. 2-oxoisovalerate dehydrogenase (acylating; 3-methyl-2-oxopentanoate), EC 1.2.1.25
   3-methyl-2-oxopentanoate + CoA + NAD+ => 2-methylbutanoyl-CoA(4-) + CO2 + NADH  (cytosol)

Subsystem: Valine, leucine, and isoleucine metabolism